# Ribosome - Duncaniella dubosii
KEGG pathway ddb03010
Organism: Duncaniella dubosii (Prokaryotes > Bacteria > Bacteroidota > Duncaniella)
The steps and any description are KEGG's general ones. This genome's genes are matched to them by orthology.
Class: Genetic Information Processing > Translation

## Genes
E7747_07440: 30S ribosomal protein S1 [K02945]
rpsB (E7747_10395): 30S ribosomal protein S2 [K02967]
rpsC (E7747_02310): 30S ribosomal protein S3 [K02982]
rpsD (E7747_02210): 30S ribosomal protein S4 [K02986]
E7747_02255: 30S ribosomal protein S5 [K02988]
E7747_15230: 30S ribosomal protein S6 [K02990]
rpsG (E7747_02355): 30S ribosomal protein S7 [K02992]
rpsH (E7747_02270): 30S ribosomal protein S8 [K02994]
rpsI (E7747_10400): 30S ribosomal protein S9 [K02996]
rpsJ (E7747_02345): 30S ribosomal protein S10 [K02946]
rpsK (E7747_02215): 30S ribosomal protein S11 [K02948]
E7747_02360: 30S ribosomal protein S12 [K02950]
rpsM (E7747_02220): 30S ribosomal protein S13 [K02952]
rpsN (E7747_02275): 30S ribosomal protein S14 [K02954]
rpsO (E7747_13805): 30S ribosomal protein S15 [K02956]
E7747_01245: 30S ribosomal protein S16 [K02959]
rpsQ (E7747_02295): 30S ribosomal protein S17 [K02961]
rpsR (E7747_15235): 30S ribosomal protein S18 [K02963]
rpsS (E7747_02320): 30S ribosomal protein S19 [K02965]
E7747_07575: 30S ribosomal protein S20 [K02968]
E7747_03785: 30S ribosomal protein S21 [K02970]
E7747_06630: 50S ribosomal protein L1 [K02863]
rplB (E7747_02325): 50S ribosomal protein L2 [K02886]
E7747_02340: 50S ribosomal protein L3 [K02906]
rplD (E7747_02335): 50S ribosomal protein L4 [K02926]
E7747_06640: 50S ribosomal protein L7/L12 [K02935]
E7747_15240: 50S ribosomal protein L9 [K02939]
E7747_06635: 50S ribosomal protein L10 [K02864]
rplM (E7747_10405): 50S ribosomal protein L13 [K02871]
rplN (E7747_02290): 50S ribosomal protein L14 [K02874]
E7747_02245: 50S ribosomal protein L15 [K02876]
rplP (E7747_02305): 50S ribosomal protein L16 [K02878]
E7747_02200: 50S ribosomal protein L17 [K02879]
E7747_02260: 50S ribosomal protein L18 [K02881]
E7747_05970: 50S ribosomal protein L19 [K02884]
rplT (E7747_08165): 50S ribosomal protein L20 [K02887]
rplU (E7747_13860): 50S ribosomal protein L21 [K02888]
E7747_02315: 50S ribosomal protein L22 [K02890]
E7747_02330: 50S ribosomal protein L23 [K02892]
E7747_02285: 50S ribosomal protein L24 [K02895]
E7747_14215: 50S ribosomal protein L25/general stress protein Ctc [K02897]
E7747_13865: 50S ribosomal protein L27 [K02899]
E7747_03340: 50S ribosomal protein L28 [K02902]
E7747_02300: 50S ribosomal protein L29 [K02904]
rpmD (E7747_02250): 50S ribosomal protein L30 [K02907]
E7747_10350: type B 50S ribosomal protein L31 [K02909]
rpmF (E7747_02925): 50S ribosomal protein L32 [K02911]
rpmG (E7747_03345): 50S ribosomal protein L33 [K02913]
E7747_13710: 50S ribosomal protein L34 [K02914]
rpmI (E7747_08170): 50S ribosomal protein L35 [K02916]
E7747_02225: 50S ribosomal protein L36 [K02919]
